UDP-alpha-D-glucuronate biosynthesis in Bordetella genomosp. 11

Class: Nucleotide-sugar biosynthesis. Proteins placed by automatic annotation (unreviewed entries).

Sub-pathway: UDP-alpha-D-glucuronate from UDP-alpha-D-glucose
Step 1 of 1: UDP-glucose 6-dehydrogenase (EC 1.1.1.22). Genes: CAL28_01025 (A0A261UYK8)
  UDP-alpha-D-glucose + 2 NAD(+) + H2O = UDP-alpha-D-glucuronate + 2 NADH + 3 H(+) [RHEA:23596]
